Organism: Halarchaeum acidiphilum MH1-52-1. Proteins placed by automatic annotation (unreviewed entries).

Member: geranylgeranylglycerol-phosphate geranylgeranyltransferase (EC 2.5.1.42). Genes: MBEHAL_1995 (U2YW31)
  sn-3-O-(geranylgeranyl)glycerol 1-phosphate + (2E,6E,10E)-geranylgeranyl diphosphate = 2,3-bis-O-(geranylgeranyl)-sn-glycerol 1-phosphate + diphosphate [RHEA:18109]
Member: sn-glycerol-1-phosphate dehydrogenase (EC 1.1.1.261). Genes: egsA (MBEHAL_0679, U3A2Q3)
  sn-glycerol 1-phosphate + NADP(+) = dihydroxyacetone phosphate + NADPH + H(+) [RHEA:21416]
  sn-glycerol 1-phosphate + NAD(+) = dihydroxyacetone phosphate + NADH + H(+) [RHEA:21412]
Member: phosphoglycerol geranylgeranyltransferase (EC 2.5.1.41). Genes: MBEHAL_2228 (U3AFB1)
  sn-glycerol 1-phosphate + (2E,6E,10E)-geranylgeranyl diphosphate = sn-3-O-(geranylgeranyl)glycerol 1-phosphate + diphosphate [RHEA:23404]
Member: CDP-2,3-bis-(O-geranylgeranyl)-sn-glycerol synthase (EC 2.7.7.67). Genes: carS (MBEHAL_1528, U3ADB2)
  2,3-bis-O-(geranylgeranyl)-sn-glycerol 1-phosphate + CTP + H(+) = CDP-2,3-bis-O-(geranylgeranyl)-sn-glycerol + diphosphate [RHEA:25690]

Pathway: glycerophospholipid metabolism (membrane lipid metabolism) in Halarchaeum acidiphilum MH1-52-1.
